One subsystem of Flavobacterium_sp_S1_bc01_testmultiplegenomes (TheMEMOLab/SalmonMicrobialGenomeAtlas_SMGA), a genome-scale metabolic model of Flavobacterium sp. S1: 85 reactions and 80 genes.
The model file names no subsystems; reactions are grouped by the subsystem or pathway that their identifiers have in BiGG, VMH, KEGG or MetaCyc, so a group may be only a fragment of its pathway.

- ATP [cytosol] + H2O [cytosol] + Phosphate [extracellular space] => H+ [cytosol] + ADP [cytosol] + 2 Phosphate [cytosol]. phosphate transporting ATPase (EC 3.6.3.27, 3.A.1.7.-, 7.3.2.1), encoded by Flavobacterium_sp._S1_bc01__testmultiplegenomes.RAST.CDS.1809 or Flavobacterium_sp._S1_bc01__testmultiplegenomes.RAST.CDS.1810 or Flavobacterium_sp._S1_bc01__testmultiplegenomes.RAST.CDS.1813 or (Flavobacterium_sp._S1_bc01__testmultiplegenomes.RAST.CDS.1711 or Flavobacterium_sp._S1_bc01__testmultiplegenomes.RAST.CDS.33 or Flavobacterium_sp._S1_bc01__testmultiplegenomes.RAST.CDS.1199) or (Flavobacterium_sp._S1_bc01__testmultiplegenomes.RAST.CDS.1811 or Flavobacterium_sp._S1_bc01__testmultiplegenomes.RAST.CDS.1812).
- ATP [cytosol] + H2O [cytosol] + Protoheme [extracellular space] <=> H+ [cytosol] + ADP [cytosol] + Phosphate [cytosol] + Protoheme [cytosol]. Heme transport via ABC system, encoded by unknown gene.
- ATP [cytosol] + H2O [cytosol] + cbl3 [extracellular space] => H+ [cytosol] + ADP [cytosol] + Phosphate [cytosol] + cbl3 [cytosol]. Vitamin ABC transport, encoded by Flavobacterium_sp._S1_bc01__testmultiplegenomes.RAST.CDS.529 or Flavobacterium_sp._S1_bc01__testmultiplegenomes.RAST.CDS.530 or Flavobacterium_sp._S1_bc01__testmultiplegenomes.RAST.CDS.531.
- ATP [cytosol] + H2O [cytosol] + Iron (Fe3+) [extracellular space] => H+ [cytosol] + ADP [cytosol] + Phosphate [cytosol] + Iron (Fe3+) [cytosol]. ATP phosphohydrolase ferric ion transporting (EC 3.6.3.30, 7.2.2.e), encoded by unknown gene.
- 2 H+ [cytosol] + Sodium [extracellular space] <=> 2 H+ [extracellular space] + Sodium [cytosol]. TRANS RXNBWI 115525cemaizeexpNA plus, encoded by Flavobacterium_sp._S1_bc01__testmultiplegenomes.RAST.CDS.48 or (Flavobacterium_sp._S1_bc01__testmultiplegenomes.RAST.CDS.710 or Flavobacterium_sp._S1_bc01__testmultiplegenomes.RAST.CDS.2542) or Flavobacterium_sp._S1_bc01__testmultiplegenomes.RAST.CDS.1898 or Flavobacterium_sp._S1_bc01__testmultiplegenomes.RAST.CDS.2931 or Flavobacterium_sp._S1_bc01__testmultiplegenomes.RAST.CDS.1298 or (Flavobacterium_sp._S1_bc01__testmultiplegenomes.RAST.CDS.2789 or Flavobacterium_sp._S1_bc01__testmultiplegenomes.RAST.CDS.3742) or Flavobacterium_sp._S1_bc01__testmultiplegenomes.RAST.CDS.2090 or Flavobacterium_sp._S1_bc01__testmultiplegenomes.RAST.CDS.1071.
- L-Aspartate [extracellular space] + H+ [extracellular space] <=> H+ [cytosol] + L-Aspartate [cytosol]. TRANS RXNBWI 115637cemaizeexpL ASPARTATE, encoded by unknown gene.
- D-Glucose [extracellular space] + Phosphoenolpyruvate [cytosol] => Pyruvate [cytosol] + D-Glucose 6-phosphate [cytosol]. D glucose transport via PEP Pyr PTS, encoded by unknown gene.
- H+ [extracellular space] + L-Leucine [extracellular space] <=> H+ [cytosol] + L-Leucine [cytosol]. TRANS RXNBWI 115637cemaizeexpLEU, encoded by unknown gene.
- H+ [extracellular space] + L-Isoleucine [extracellular space] <=> H+ [cytosol] + L-Isoleucine [cytosol]. TRANS RXNBWI 115637cemaizeexpILE, encoded by unknown gene.
- Folate [extracellular space] + H+ [extracellular space] <=> H+ [cytosol] + Folate [cytosol]. folate transport via proton simport, encoded by unknown gene.
- H+ [extracellular space] + L-Histidine [extracellular space] <=> H+ [cytosol] + L-Histidine [cytosol]. TRANS RXNBWI 115637cemaizeexpHIS, encoded by unknown gene.
- H+ [extracellular space] + L-Threonine [extracellular space] <=> H+ [cytosol] + L-Threonine [cytosol]. TRANS RXNBWI 115637cemaizeexpTHR, encoded by unknown gene.
- H+ [extracellular space] + L-Tyrosine [extracellular space] <=> H+ [cytosol] + L-Tyrosine [cytosol]. TRANS RXNBWI 115637cemaizeexpTYR (EC 2.A.3.1.-), encoded by unknown gene.
- L-Arginine [extracellular space] + H+ [extracellular space] <=> H+ [cytosol] + L-Arginine [cytosol]. TRANS RXNBWI 115637cemaizeexpARG, encoded by unknown gene.
- H+ [extracellular space] + L-Lysine [cytosol] <=> H+ [cytosol] + L-Lysine [extracellular space]. L lysine transport out via proton antiport reversible, encoded by unknown gene.
- H+ [extracellular space] + L-Phenylalanine [extracellular space] <=> H+ [cytosol] + L-Phenylalanine [cytosol]. TRANS RXNBWI 115637cemaizeexpPHE (EC 2.A.3.1.-), encoded by unknown gene.
- H+ [extracellular space] + L-Serine [extracellular space] <=> H+ [cytosol] + L-Serine [cytosol]. TRANS RXNBWI 115637cemaizeexpSER (EC 2.A.42.-.-), encoded by unknown gene.
- H+ [extracellular space] + pnto_R [extracellular space] <=> H+ [cytosol] + pnto_R [cytosol]. Pantothenate reversible transport via proton symport, encoded by unknown gene.
- Nicotinate [extracellular space] <=> Nicotinate [cytosol]. Nicotinate transport Plasma membrane, encoded by unknown gene.
- H+ [cytosol] + Phosphate [cytosol] => H+ [extracellular space] + Phosphate [extracellular space]. Inorganic phosphate transporter (EC 2.A.20.-.-), encoded by Flavobacterium_sp._S1_bc01__testmultiplegenomes.RAST.CDS.2999.
- H2O [extracellular space] <=> H2O [cytosol]. TRANS RXNBWI 115401cemaizeexpOH, encoded by unknown gene.
- Ammonium [extracellular space] <=> Ammonium [cytosol]. TRANS RXN 173ce, encoded by Flavobacterium_sp._S1_bc01__testmultiplegenomes.RAST.CDS.2960 or Flavobacterium_sp._S1_bc01__testmultiplegenomes.RAST.CDS.215.
- CO2 [extracellular space] <=> CO2 [cytosol]. CO2 transporter via diffusion, encoded by unknown gene.
- O2 [extracellular space] => O2 [cytosol]. TRANS RXNAVI 26568ce, encoded by unknown gene.
- L-Alanine [extracellular space] + H+ [extracellular space] <=> H+ [cytosol] + L-Alanine [cytosol]. TRANS RXNBWI 115637cemaizeexpL ALPHA ALANINE, encoded by unknown gene.
- ARSENOBETAINE C5H11AsO2 [extracellular space] + H+ [extracellular space] <=> H+ [cytosol] + ARSENOBETAINE C5H11AsO2 [cytosol]. arsenobetaine transport in via proton symport, encoded by Flavobacterium_sp._S1_bc01__testmultiplegenomes.RAST.CDS.3913.
- L-Asparagine [extracellular space] + H+ [extracellular space] <=> H+ [cytosol] + L-Asparagine [cytosol]. TRANS RXNBWI 115637cemaizeexpASN, encoded by unknown gene.
- H+ [cytosol] + Calcium [extracellular space] => H+ [extracellular space] + Calcium [cytosol]. calcium transport inout via proton antiporter (EC 2.A.19.-.-), encoded by unknown gene.
- ATP [cytosol] + H2O [cytosol] + Cadmium [cytosol] => H+ [cytosol] + ADP [cytosol] + Phosphate [cytosol] + Cadmium [extracellular space]. Cadmium translocating P type ATPase (EC 3.6.3.3, 3.6.3.46, 3.A.3.-.-), encoded by Flavobacterium_sp._S1_bc01__testmultiplegenomes.RAST.CDS.3638 or Flavobacterium_sp._S1_bc01__testmultiplegenomes.RAST.CDS.3675 or Flavobacterium_sp._S1_bc01__testmultiplegenomes.RAST.CDS.350 or Flavobacterium_sp._S1_bc01__testmultiplegenomes.RAST.CDS.1989 or Flavobacterium_sp._S1_bc01__testmultiplegenomes.RAST.CDS.75 or Flavobacterium_sp._S1_bc01__testmultiplegenomes.RAST.CDS.3702 or Flavobacterium_sp._S1_bc01__testmultiplegenomes.RAST.CDS.3635 or Flavobacterium_sp._S1_bc01__testmultiplegenomes.RAST.CDS.3695.
- ATP [cytosol] + H2O [cytosol] + Cys Gly [extracellular space] => H+ [cytosol] + ADP [cytosol] + Phosphate [cytosol] + Cys Gly [cytosol]. oligopeptide transporting ATPase (EC 3.6.3.23, 3.A.1.5.-), encoded by Flavobacterium_sp._S1_bc01__testmultiplegenomes.RAST.CDS.1057 or Flavobacterium_sp._S1_bc01__testmultiplegenomes.RAST.CDS.2306 or Flavobacterium_sp._S1_bc01__testmultiplegenomes.RAST.CDS.2734 or Flavobacterium_sp._S1_bc01__testmultiplegenomes.RAST.CDS.1398.
- Glycine betaine [extracellular space] + H+ [extracellular space] <=> H+ [cytosol] + Glycine betaine [cytosol]. Glycine betaine transport via proton symport reversible (EC 2.A.1.6.-), encoded by Flavobacterium_sp._S1_bc01__testmultiplegenomes.RAST.CDS.3913.
- Glycine [extracellular space] + H+ [extracellular space] <=> H+ [cytosol] + Glycine [cytosol]. TRANS RXNBWI 115637cemaizeexpGLY (EC 2.A.3.1.-), encoded by unknown gene.
- H+ [extracellular space] + Manganese [extracellular space] => H+ [cytosol] + Manganese [cytosol]. manganese transport in via proton symport (EC 2.A.55.-.-), encoded by Flavobacterium_sp._S1_bc01__testmultiplegenomes.RAST.CDS.1373.
- H+ [extracellular space] + Nitrite [extracellular space] <=> H+ [cytosol] + Nitrite [cytosol]. nitrite transport in via proton symport reversible, encoded by Flavobacterium_sp._S1_bc01__testmultiplegenomes.RAST.CDS.228.
- H+ [extracellular space] + Nitrate [extracellular space] => H+ [cytosol] + Nitrate [cytosol]. nitrate transport in via proton symport, encoded by Flavobacterium_sp._S1_bc01__testmultiplegenomes.RAST.CDS.228.
- 2 H+ [cytosol] + Nitrate [cytosol] + Ubiquinol-8 [cytosol] => H2O [cytosol] + 2 H+ [extracellular space] + Nitrite [cytosol] + Ubiquinone-8 [cytosol]. Nitrate reductase Ubiquinol 8 periplasm (EC 1.7.99.4), encoded by Flavobacterium_sp._S1_bc01__testmultiplegenomes.RAST.CDS.236.
- 2 H+ [cytosol] + Nitrate [cytosol] + Menaquinol 8 [cytosol] => H2O [cytosol] + 2 H+ [extracellular space] + Nitrite [cytosol] + Menaquinone 8 [cytosol]. Nitrate reductase Menaquinol 8 periplasm, encoded by Flavobacterium_sp._S1_bc01__testmultiplegenomes.RAST.CDS.236 or (Flavobacterium_sp._S1_bc01__testmultiplegenomes.RAST.CDS.222 or Flavobacterium_sp._S1_bc01__testmultiplegenomes.RAST.CDS.223).
- 3 H+ [extracellular space] + Nitrate [cytosol] + cytcr [cytosol] => H2O [cytosol] + Nitrite [cytosol] + cytcox [cytosol]. Nitrate reductase cytochrome c type 2 protons translocated, encoded by Flavobacterium_sp._S1_bc01__testmultiplegenomes.RAST.CDS.236 or (Flavobacterium_sp._S1_bc01__testmultiplegenomes.RAST.CDS.222 or Flavobacterium_sp._S1_bc01__testmultiplegenomes.RAST.CDS.223).
- Ubiquinol-8 [cytosol] + 2 cytcox [cytosol] => 2 H+ [extracellular space] + Ubiquinone-8 [cytosol] + 2 cytcr [cytosol]. cytochrome c reductase ubiquinol 2 protons, encoded by unknown gene.
- 6 H+ [cytosol] + 0.5 O2 [cytosol] + cytcr [cytosol] => H2O [cytosol] + 4 H+ [extracellular space] + cytcox [cytosol]. cytochrome c oxidase 2 protons translocated, encoded by unknown gene.
- H+ [extracellular space] + L-Proline [extracellular space] <=> H+ [cytosol] + L-Proline [cytosol]. TRANS RXNBWI 115637cemaizeexpPRO, encoded by unknown gene.
- H+ [extracellular space] + Riboflavin [extracellular space] <=> H+ [cytosol] + Riboflavin [cytosol]. riboflavin transport in via proton symport, encoded by unknown gene.
- H+ [extracellular space] + Sulfate [extracellular space] <=> H+ [cytosol] + Sulfate [cytosol]. sulfate transport in via proton symport (EC 2.A.53.-.-), encoded by Flavobacterium_sp._S1_bc01__testmultiplegenomes.RAST.CDS.2522.
- H+ [extracellular space] + Spermidine [cytosol] <=> H+ [cytosol] + Spermidine [extracellular space]. spermidine transport in via proton antiport, encoded by unknown gene.
- H+ [extracellular space] + L-Tryptophan [extracellular space] <=> H+ [cytosol] + L-Tryptophan [cytosol]. TRANS RXNBWI 115637cemaizeexpTRP (EC 2.A.3.1.-), encoded by unknown gene.
- H+ [extracellular space] + L-Valine [extracellular space] <=> H+ [cytosol] + L-Valine [cytosol]. TRANS RXNBWI 115637cemaizeexpVAL, encoded by unknown gene.
- H+ [extracellular space] + D-Xylose [extracellular space] <=> H+ [cytosol] + D-Xylose [cytosol]. D xylose transport in via proton symport, encoded by Flavobacterium_sp._S1_bc01__testmultiplegenomes.RAST.CDS.602.
- H+ [extracellular space] + Xanthosine [extracellular space] <=> H+ [cytosol] + Xanthosine [cytosol]. TRANS RXNBWI 115572cemaizeexpXANTHOSINE, encoded by Flavobacterium_sp._S1_bc01__testmultiplegenomes.RAST.CDS.3229.
- H+ [extracellular space] + Putrescine [extracellular space] <=> H+ [cytosol] + Putrescine [cytosol]. Transport of putrescine extracellular, encoded by unknown gene.
- 1,2-Diacyl-sn-glycerol (dioctadecanoyl, n-C18:0) [extracellular space] => 1,2-Diacyl-sn-glycerol (dioctadecanoyl, n-C18:0) [cytosol]. 1 2 diacylglycerol transport via flipping periplasm to cytoplasm n C18 0, encoded by unknown gene.
- ATP [cytosol] + H2O [cytosol] + Adenosylcobalamin [extracellular space] => H+ [cytosol] + ADP [cytosol] + Phosphate [cytosol] + Adenosylcobalamin [cytosol]. Adenosylcobalamin transport via ABC system periplasm (EC 3.6.3.33), encoded by Flavobacterium_sp._S1_bc01__testmultiplegenomes.RAST.CDS.530 or Flavobacterium_sp._S1_bc01__testmultiplegenomes.RAST.CDS.529 or Flavobacterium_sp._S1_bc01__testmultiplegenomes.RAST.CDS.531.
- ATP [cytosol] + H2O [cytosol] + D-Alanyl-D-alanine [extracellular space] => H+ [cytosol] + ADP [cytosol] + Phosphate [cytosol] + D-Alanyl-D-alanine [cytosol]. D alanyl D alanine DalaDala transport via ABC system periplasm (EC 3.6.3.23), encoded by Flavobacterium_sp._S1_bc01__testmultiplegenomes.RAST.CDS.1057 or Flavobacterium_sp._S1_bc01__testmultiplegenomes.RAST.CDS.2306 or Flavobacterium_sp._S1_bc01__testmultiplegenomes.RAST.CDS.2734 or Flavobacterium_sp._S1_bc01__testmultiplegenomes.RAST.CDS.1398.
- ATP [cytosol] + H2O [cytosol] + Cob(I)alamin [extracellular space] => H+ [cytosol] + ADP [cytosol] + Phosphate [cytosol] + Cob(I)alamin [cytosol]. ABC 5 RXNcp (EC 3.6.3.33), encoded by Flavobacterium_sp._S1_bc01__testmultiplegenomes.RAST.CDS.527 or Flavobacterium_sp._S1_bc01__testmultiplegenomes.RAST.CDS.529 or Flavobacterium_sp._S1_bc01__testmultiplegenomes.RAST.CDS.530 or Flavobacterium_sp._S1_bc01__testmultiplegenomes.RAST.CDS.531.
- Choline [extracellular space] + H+ [extracellular space] <=> H+ [cytosol] + Choline [cytosol]. TRANS RXN 99cp, encoded by Flavobacterium_sp._S1_bc01__testmultiplegenomes.RAST.CDS.284.
- Chloride [cytosol] <=> Chloride [extracellular space]. chloride Cl 1 transport via diffusion extracellular to periplasm, encoded by Flavobacterium_sp._S1_bc01__testmultiplegenomes.RAST.CDS.3249 or Flavobacterium_sp._S1_bc01__testmultiplegenomes.RAST.CDS.3249.
- Co2+ [cytosol] <=> Co2+ [extracellular space]. cobalt Co plus 2 transport via diffusion extracellular to periplasm, encoded by Flavobacterium_sp._S1_bc01__testmultiplegenomes.RAST.CDS.669 or Flavobacterium_sp._S1_bc01__testmultiplegenomes.RAST.CDS.2710.
- 2 H+ [cytosol] + 0.5 O2 [cytosol] + Menaquinol 8 [cytosol] => H2O [cytosol] + 2 H+ [extracellular space] + Menaquinone 8 [cytosol]. cytochrome oxidase bd menaquinol 8 2 protons periplasm, encoded by Flavobacterium_sp._S1_bc01__testmultiplegenomes.RAST.CDS.1722 or Flavobacterium_sp._S1_bc01__testmultiplegenomes.RAST.CDS.2857 or Flavobacterium_sp._S1_bc01__testmultiplegenomes.RAST.CDS.2856.
- Fe2+ [cytosol] <=> Fe2+ [extracellular space]. iron II transport via diffusion extracellular to periplasm, encoded by Flavobacterium_sp._S1_bc01__testmultiplegenomes.RAST.CDS.1369.
- Hydrogen [cytosol] <=> Hydrogen [extracellular space]. hydrogen transport via diffusion extracellular to periplasm, encoded by unknown gene.
- ATP [cytosol] + H2O [cytosol] + Mercury charged 2 [cytosol] => H+ [cytosol] + ADP [cytosol] + Phosphate [cytosol] + Mercury charged 2 [extracellular space]. Mercury Hg plus 2 ABC transporter periplasm, encoded by Flavobacterium_sp._S1_bc01__testmultiplegenomes.RAST.CDS.350 or Flavobacterium_sp._S1_bc01__testmultiplegenomes.RAST.CDS.1989 or Flavobacterium_sp._S1_bc01__testmultiplegenomes.RAST.CDS.3675 or Flavobacterium_sp._S1_bc01__testmultiplegenomes.RAST.CDS.3638 or Flavobacterium_sp._S1_bc01__testmultiplegenomes.RAST.CDS.3695 or Flavobacterium_sp._S1_bc01__testmultiplegenomes.RAST.CDS.3635 or Flavobacterium_sp._S1_bc01__testmultiplegenomes.RAST.CDS.3702 or Flavobacterium_sp._S1_bc01__testmultiplegenomes.RAST.CDS.75.
- 2 H+ [cytosol] + Hydrogen [cytosol] + Ubiquinone-8 [cytosol] => 2 H+ [extracellular space] + Ubiquinol-8 [cytosol]. hydrogenase ubiquinone 8 2 protons periplasm (EC 1.18.99.1), encoded by Flavobacterium_sp._S1_bc01__testmultiplegenomes.RAST.CDS.2856.
- NMN [extracellular space] <=> NMN [cytosol]. NMN permease periplasm, encoded by Flavobacterium_sp._S1_bc01__testmultiplegenomes.RAST.CDS.1878.
- H+ [extracellular space] + Thiamin [extracellular space] <=> H+ [cytosol] + Thiamin [cytosol]. Thiamine transporter, encoded by unknown gene.
- H+ [extracellular space] + L-Methionine [extracellular space] <=> H+ [cytosol] + L-Methionine [cytosol]. TRANS RXNBWI 115637cemaizeexpMET, encoded by unknown gene.
- L-Glutamine [extracellular space] + H+ [extracellular space] <=> H+ [cytosol] + L-Glutamine [cytosol]. TRANS RXNBWI 115637cemaizeexpGLN, encoded by unknown gene.
- L-Cysteine [extracellular space] + H+ [extracellular space] <=> H+ [cytosol] + L-Cysteine [cytosol]. TRANS RXNBWI 115637cemaizeexpCYS, encoded by unknown gene.
- Biotin [extracellular space] + H+ [extracellular space] <=> H+ [cytosol] + Biotin [cytosol]. Biotin uptake, encoded by unknown gene.
- S-Adenosyl-L-methionine [extracellular space] + H+ [extracellular space] <=> H+ [cytosol] + S-Adenosyl-L-methionine [cytosol]. S adenosylmethionine permease SAM3, encoded by unknown gene.
- 2.5 H+ [cytosol] + 0.5 O2 [cytosol] + Ubiquinol-8 [cytosol] => H2O [cytosol] + 2.5 H+ [extracellular space] + Ubiquinone-8 [cytosol]. cytochrome oxidase bo3 ubiquinol 8 25 protons, encoded by (Flavobacterium_sp._S1_bc01__testmultiplegenomes.RAST.CDS.2856 and Flavobacterium_sp._S1_bc01__testmultiplegenomes.RAST.CDS.2857) or Flavobacterium_sp._S1_bc01__testmultiplegenomes.RAST.CDS.1722.
- 4.5 H+ [cytosol] + Nicotinamide adenine dinucleotide - reduced [cytosol] + Ubiquinone-8 [cytosol] => 3.5 H+ [extracellular space] + Nicotinamide adenine dinucleotide [cytosol] + Ubiquinol-8 [cytosol]. NADH dehydrogenase ubiquinone 8 35 protons (EC 1.6.5.3), encoded by Flavobacterium_sp._S1_bc01__testmultiplegenomes.RAST.CDS.1263 and Flavobacterium_sp._S1_bc01__testmultiplegenomes.RAST.CDS.1262 and Flavobacterium_sp._S1_bc01__testmultiplegenomes.RAST.CDS.1267 and Flavobacterium_sp._S1_bc01__testmultiplegenomes.RAST.CDS.1258 and Flavobacterium_sp._S1_bc01__testmultiplegenomes.RAST.CDS.1256 and Flavobacterium_sp._S1_bc01__testmultiplegenomes.RAST.CDS.1257 and Flavobacterium_sp._S1_bc01__testmultiplegenomes.RAST.CDS.1261 and Flavobacterium_sp._S1_bc01__testmultiplegenomes.RAST.CDS.1264 and Flavobacterium_sp._S1_bc01__testmultiplegenomes.RAST.CDS.1259 and Flavobacterium_sp._S1_bc01__testmultiplegenomes.RAST.CDS.1260 and Flavobacterium_sp._S1_bc01__testmultiplegenomes.RAST.CDS.1255 and Flavobacterium_sp._S1_bc01__testmultiplegenomes.RAST.CDS.1266 and Flavobacterium_sp._S1_bc01__testmultiplegenomes.RAST.CDS.1265 and Flavobacterium_sp._S1_bc01__testmultiplegenomes.RAST.CDS.1254.
- ATP [cytosol] + H2O [cytosol] + Pb [cytosol] => H+ [cytosol] + ADP [cytosol] + Phosphate [cytosol] + Pb [extracellular space]. Lead Pb plus 2 ABC transporter, encoded by Flavobacterium_sp._S1_bc01__testmultiplegenomes.RAST.CDS.75 or Flavobacterium_sp._S1_bc01__testmultiplegenomes.RAST.CDS.3702 or Flavobacterium_sp._S1_bc01__testmultiplegenomes.RAST.CDS.3635 or Flavobacterium_sp._S1_bc01__testmultiplegenomes.RAST.CDS.3695 or Flavobacterium_sp._S1_bc01__testmultiplegenomes.RAST.CDS.3638 or Flavobacterium_sp._S1_bc01__testmultiplegenomes.RAST.CDS.3675 or Flavobacterium_sp._S1_bc01__testmultiplegenomes.RAST.CDS.350 or Flavobacterium_sp._S1_bc01__testmultiplegenomes.RAST.CDS.1989.
- Methane [extracellular space] <=> Methane [cytosol]. Methane Transport, encoded by unknown gene.
- Methanol [extracellular space] <=> Methanol [cytosol]. Methanol diffusion, encoded by unknown gene.
- H+ [cytosol] + Diphosphate [cytosol] => H+ [extracellular space] + Diphosphate [extracellular space]. phosphate ABC transporter permease protein, encoded by Flavobacterium_sp._S1_bc01__testmultiplegenomes.RAST.CDS.2999.
- Pyridoxal [extracellular space] <=> Pyridoxal [cytosol]. Pyridoxal transport, encoded by unknown gene.
- Potassium [cytosol] => Potassium [extracellular space]. TRANS RXN 187ce (EC 1.A.1.-.-), encoded by Flavobacterium_sp._S1_bc01__testmultiplegenomes.RAST.CDS.327 or Flavobacterium_sp._S1_bc01__testmultiplegenomes.RAST.CDS.349 or Flavobacterium_sp._S1_bc01__testmultiplegenomes.RAST.CDS.1771 or Flavobacterium_sp._S1_bc01__testmultiplegenomes.RAST.CDS.3903.
- H+ [extracellular space] + Potassium [extracellular space] <=> H+ [cytosol] + Potassium [cytosol]. TRANS RXN 3ce (EC 2.A.37.-.-), encoded by Flavobacterium_sp._S1_bc01__testmultiplegenomes.RAST.CDS.2537.
- H+ [cytosol] + Zinc [extracellular space] + Potassium [cytosol] => H+ [extracellular space] + Potassium [extracellular space] + Zinc [cytosol]. ZN2t4, encoded by unknown gene.
- ATP [cytosol] + H2O [cytosol] + Potassium [extracellular space] => H+ [cytosol] + ADP [cytosol] + Phosphate [cytosol] + Potassium [cytosol]. K plus importing ATPase (EC 3.6.3.10, 3.6.3.12, 7.2.2.d), encoded by Flavobacterium_sp._S1_bc01__testmultiplegenomes.RAST.CDS.3716 or Flavobacterium_sp._S1_bc01__testmultiplegenomes.RAST.CDS.3715 or Flavobacterium_sp._S1_bc01__testmultiplegenomes.RAST.CDS.3717.
- H+ [cytosol] + L-Glutamate [cytosol] => L-Glutamate [extracellular space] + H+ [extracellular space]. TRANS RXNBWI 115637cemaizeexpGLT, encoded by unknown gene.
- L-Glutamate [extracellular space] + Sodium [extracellular space] <=> L-Glutamate [cytosol] + Sodium [cytosol]. Na plus glutamate symport, encoded by Flavobacterium_sp._S1_bc01__testmultiplegenomes.RAST.CDS.68.
- ATP [cytosol] + H2O [cytosol] + Copper [cytosol] => H+ [cytosol] + ADP [cytosol] + Phosphate [cytosol] + Copper [extracellular space]. Copper transporting ATPase (EC 3.6.3.-, 3.6.3.4, 3.A.3.-.-), encoded by Flavobacterium_sp._S1_bc01__testmultiplegenomes.RAST.CDS.350 or Flavobacterium_sp._S1_bc01__testmultiplegenomes.RAST.CDS.1989 or Flavobacterium_sp._S1_bc01__testmultiplegenomes.RAST.CDS.2633 or Flavobacterium_sp._S1_bc01__testmultiplegenomes.RAST.CDS.3638 or Flavobacterium_sp._S1_bc01__testmultiplegenomes.RAST.CDS.3675 or Flavobacterium_sp._S1_bc01__testmultiplegenomes.RAST.CDS.3695 or Flavobacterium_sp._S1_bc01__testmultiplegenomes.RAST.CDS.75 or Flavobacterium_sp._S1_bc01__testmultiplegenomes.RAST.CDS.3702 or Flavobacterium_sp._S1_bc01__testmultiplegenomes.RAST.CDS.3694 or Flavobacterium_sp._S1_bc01__testmultiplegenomes.RAST.CDS.3635.
- ATP [cytosol] + H2O [cytosol] + Copper [extracellular space] => H+ [cytosol] + ADP [cytosol] + Phosphate [cytosol] + Copper [cytosol]. Copper transport via ABC system, encoded by Flavobacterium_sp._S1_bc01__testmultiplegenomes.RAST.CDS.3695 or Flavobacterium_sp._S1_bc01__testmultiplegenomes.RAST.CDS.3635 or Flavobacterium_sp._S1_bc01__testmultiplegenomes.RAST.CDS.3694 or Flavobacterium_sp._S1_bc01__testmultiplegenomes.RAST.CDS.3702 or Flavobacterium_sp._S1_bc01__testmultiplegenomes.RAST.CDS.75 or Flavobacterium_sp._S1_bc01__testmultiplegenomes.RAST.CDS.1989 or Flavobacterium_sp._S1_bc01__testmultiplegenomes.RAST.CDS.350 or Flavobacterium_sp._S1_bc01__testmultiplegenomes.RAST.CDS.2633 or Flavobacterium_sp._S1_bc01__testmultiplegenomes.RAST.CDS.3675 or Flavobacterium_sp._S1_bc01__testmultiplegenomes.RAST.CDS.3638.
- Magnesium [cytosol] <=> Magnesium [extracellular space]. TRANS RXN 141ce (EC 1.A.35.-.-), encoded by Flavobacterium_sp._S1_bc01__testmultiplegenomes.RAST.CDS.669 or Flavobacterium_sp._S1_bc01__testmultiplegenomes.RAST.CDS.2710.
- ATP [cytosol] + H2O [cytosol] + Magnesium [extracellular space] => H+ [cytosol] + ADP [cytosol] + Phosphate [cytosol] + Magnesium [cytosol]. Mg2 plus importing ATPase (EC 3.6.3.2, 7.2.2.m), encoded by unknown gene.

Genes: Flavobacterium_sp._S1_bc01__testmultiplegenomes.RAST.CDS.1809, Flavobacterium_sp._S1_bc01__testmultiplegenomes.RAST.CDS.1810, Flavobacterium_sp._S1_bc01__testmultiplegenomes.RAST.CDS.1813, Flavobacterium_sp._S1_bc01__testmultiplegenomes.RAST.CDS.1711, Flavobacterium_sp._S1_bc01__testmultiplegenomes.RAST.CDS.33, Flavobacterium_sp._S1_bc01__testmultiplegenomes.RAST.CDS.1199, Flavobacterium_sp._S1_bc01__testmultiplegenomes.RAST.CDS.1811, Flavobacterium_sp._S1_bc01__testmultiplegenomes.RAST.CDS.1812, Flavobacterium_sp._S1_bc01__testmultiplegenomes.RAST.CDS.529, Flavobacterium_sp._S1_bc01__testmultiplegenomes.RAST.CDS.530, Flavobacterium_sp._S1_bc01__testmultiplegenomes.RAST.CDS.531, Flavobacterium_sp._S1_bc01__testmultiplegenomes.RAST.CDS.327, Flavobacterium_sp._S1_bc01__testmultiplegenomes.RAST.CDS.349, Flavobacterium_sp._S1_bc01__testmultiplegenomes.RAST.CDS.1771, Flavobacterium_sp._S1_bc01__testmultiplegenomes.RAST.CDS.3903, Flavobacterium_sp._S1_bc01__testmultiplegenomes.RAST.CDS.48, Flavobacterium_sp._S1_bc01__testmultiplegenomes.RAST.CDS.710, Flavobacterium_sp._S1_bc01__testmultiplegenomes.RAST.CDS.2542, Flavobacterium_sp._S1_bc01__testmultiplegenomes.RAST.CDS.1898, Flavobacterium_sp._S1_bc01__testmultiplegenomes.RAST.CDS.2931, Flavobacterium_sp._S1_bc01__testmultiplegenomes.RAST.CDS.1298, Flavobacterium_sp._S1_bc01__testmultiplegenomes.RAST.CDS.2789, Flavobacterium_sp._S1_bc01__testmultiplegenomes.RAST.CDS.3742, Flavobacterium_sp._S1_bc01__testmultiplegenomes.RAST.CDS.2090, Flavobacterium_sp._S1_bc01__testmultiplegenomes.RAST.CDS.1071, Flavobacterium_sp._S1_bc01__testmultiplegenomes.RAST.CDS.68, Flavobacterium_sp._S1_bc01__testmultiplegenomes.RAST.CDS.2999, Flavobacterium_sp._S1_bc01__testmultiplegenomes.RAST.CDS.2960, Flavobacterium_sp._S1_bc01__testmultiplegenomes.RAST.CDS.215, Flavobacterium_sp._S1_bc01__testmultiplegenomes.RAST.CDS.3913, Flavobacterium_sp._S1_bc01__testmultiplegenomes.RAST.CDS.3638, Flavobacterium_sp._S1_bc01__testmultiplegenomes.RAST.CDS.3675, Flavobacterium_sp._S1_bc01__testmultiplegenomes.RAST.CDS.350, Flavobacterium_sp._S1_bc01__testmultiplegenomes.RAST.CDS.1989, Flavobacterium_sp._S1_bc01__testmultiplegenomes.RAST.CDS.75, Flavobacterium_sp._S1_bc01__testmultiplegenomes.RAST.CDS.3702, Flavobacterium_sp._S1_bc01__testmultiplegenomes.RAST.CDS.3635, Flavobacterium_sp._S1_bc01__testmultiplegenomes.RAST.CDS.3695, Flavobacterium_sp._S1_bc01__testmultiplegenomes.RAST.CDS.2633, Flavobacterium_sp._S1_bc01__testmultiplegenomes.RAST.CDS.3694, Flavobacterium_sp._S1_bc01__testmultiplegenomes.RAST.CDS.1057, Flavobacterium_sp._S1_bc01__testmultiplegenomes.RAST.CDS.2306, Flavobacterium_sp._S1_bc01__testmultiplegenomes.RAST.CDS.2734, Flavobacterium_sp._S1_bc01__testmultiplegenomes.RAST.CDS.1398, Flavobacterium_sp._S1_bc01__testmultiplegenomes.RAST.CDS.2537, Flavobacterium_sp._S1_bc01__testmultiplegenomes.RAST.CDS.669, Flavobacterium_sp._S1_bc01__testmultiplegenomes.RAST.CDS.2710, Flavobacterium_sp._S1_bc01__testmultiplegenomes.RAST.CDS.1373, Flavobacterium_sp._S1_bc01__testmultiplegenomes.RAST.CDS.228, Flavobacterium_sp._S1_bc01__testmultiplegenomes.RAST.CDS.2522, Flavobacterium_sp._S1_bc01__testmultiplegenomes.RAST.CDS.602, Flavobacterium_sp._S1_bc01__testmultiplegenomes.RAST.CDS.3229, Flavobacterium_sp._S1_bc01__testmultiplegenomes.RAST.CDS.527, Flavobacterium_sp._S1_bc01__testmultiplegenomes.RAST.CDS.284, Flavobacterium_sp._S1_bc01__testmultiplegenomes.RAST.CDS.3249, Flavobacterium_sp._S1_bc01__testmultiplegenomes.RAST.CDS.1722, Flavobacterium_sp._S1_bc01__testmultiplegenomes.RAST.CDS.2857, Flavobacterium_sp._S1_bc01__testmultiplegenomes.RAST.CDS.2856, Flavobacterium_sp._S1_bc01__testmultiplegenomes.RAST.CDS.1369, Flavobacterium_sp._S1_bc01__testmultiplegenomes.RAST.CDS.3716, Flavobacterium_sp._S1_bc01__testmultiplegenomes.RAST.CDS.3715, Flavobacterium_sp._S1_bc01__testmultiplegenomes.RAST.CDS.3717, Flavobacterium_sp._S1_bc01__testmultiplegenomes.RAST.CDS.1878, Flavobacterium_sp._S1_bc01__testmultiplegenomes.RAST.CDS.236, Flavobacterium_sp._S1_bc01__testmultiplegenomes.RAST.CDS.222, Flavobacterium_sp._S1_bc01__testmultiplegenomes.RAST.CDS.223, Flavobacterium_sp._S1_bc01__testmultiplegenomes.RAST.CDS.1263, Flavobacterium_sp._S1_bc01__testmultiplegenomes.RAST.CDS.1262, Flavobacterium_sp._S1_bc01__testmultiplegenomes.RAST.CDS.1267, Flavobacterium_sp._S1_bc01__testmultiplegenomes.RAST.CDS.1258, Flavobacterium_sp._S1_bc01__testmultiplegenomes.RAST.CDS.1256, Flavobacterium_sp._S1_bc01__testmultiplegenomes.RAST.CDS.1257, Flavobacterium_sp._S1_bc01__testmultiplegenomes.RAST.CDS.1261, Flavobacterium_sp._S1_bc01__testmultiplegenomes.RAST.CDS.1264, Flavobacterium_sp._S1_bc01__testmultiplegenomes.RAST.CDS.1259, Flavobacterium_sp._S1_bc01__testmultiplegenomes.RAST.CDS.1260, Flavobacterium_sp._S1_bc01__testmultiplegenomes.RAST.CDS.1255, Flavobacterium_sp._S1_bc01__testmultiplegenomes.RAST.CDS.1266, Flavobacterium_sp._S1_bc01__testmultiplegenomes.RAST.CDS.1265, Flavobacterium_sp._S1_bc01__testmultiplegenomes.RAST.CDS.1254

Subsystem: Transport